# Peptidoglycan biosynthesis - Shewanella livingstonensis
KEGG pathway slj00550
Organism: Shewanella livingstonensis (Prokaryotes > Bacteria > other Gammaproteobacteria > Shewanella)
Derived from the reference map by orthology, which does not show that the pathway is active here.
Class: Metabolism > Glycan biosynthesis and metabolism

## Reactions
- UDP-N-acetyl-alpha-D-glucosamine => UDP-N-acetyl-3-(1-carboxyvinyl)-D-glucosamine. Phosphoenolpyruvate + UDP-N-acetyl-alpha-D-glucosamine <=> UDP-N-acetyl-3-(1-carboxyvinyl)-D-glucosamine + Orthophosphate (R00660, EC 2.5.1.7). Catalysed by UDP-N-acetylglucosamine 1-carboxyvinyltransferase: murA (EGC82_19140).
- UDP-N-acetyl-3-(1-carboxyvinyl)-D-glucosamine => UDP-N-acetylmuramate. UDP-N-acetylmuramate + NAD+ <=> UDP-N-acetyl-3-(1-carboxyvinyl)-D-glucosamine + NADH + H+ (R03191, EC 1.3.1.98). Catalysed by UDP-N-acetylmuramate dehydrogenase: EGC82_01825.
- UDP-N-acetylmuramate => UDP-N-acetylmuramoyl-L-alanine. ATP + UDP-N-acetylmuramate + L-Alanine <=> ADP + Orthophosphate + UDP-N-acetylmuramoyl-L-alanine (R03193, EC 6.3.2.8). Catalysed by UDP-N-acetylmuramate--alanine ligase: EGC82_02800.
- UDP-N-acetylmuramoyl-L-alanine => UDP-N-acetylmuramoyl-L-alanyl-D-glutamate. ATP + UDP-N-acetylmuramoyl-L-alanine + D-Glutamate <=> ADP + Orthophosphate + UDP-N-acetylmuramoyl-L-alanyl-D-glutamate (R02783, EC 6.3.2.9). Catalysed by UDP-N-acetylmuramoylalanine--D-glutamate ligase: EGC82_02785.
- UDP-N-acetylmuramoyl-L-alanyl-gamma-D-glutamyl-L-lysine + D-Alanyl-D-alanine => UDPMurNAc(oyl-L-Ala-D-gamma-Glu-L-Lys-D-Ala-D-Ala). ATP + UDP-N-acetylmuramoyl-L-alanyl-gamma-D-glutamyl-L-lysine + D-Alanyl-D-alanine <=> ADP + Orthophosphate + UDPMurNAc(oyl-L-Ala-D-gamma-Glu-L-Lys-D-Ala-D-Ala) (R04573, EC 6.3.2.10). Catalysed by UDP-N-acetylmuramoyl-tripeptide--D-alanyl-D-alanine ligase: murF (EGC82_02775).
- UDPMurNAc(oyl-L-Ala-D-gamma-Glu-L-Lys-D-Ala-D-Ala) + di-trans,poly-cis-Undecaprenyl phosphate => MurAc(oyl-L-Ala-D-gamma-Glu-L-Lys-D-Ala-D-Ala)-diphospho-undecaprenol. UDPMurNAc(oyl-L-Ala-D-gamma-Glu-L-Lys-D-Ala-D-Ala) + di-trans,poly-cis-Undecaprenyl phosphate <=> UMP + MurAc(oyl-L-Ala-D-gamma-Glu-L-Lys-D-Ala-D-Ala)-diphospho-undecaprenol (R05629, EC 2.7.8.13). Catalysed by phospho-N-acetylmuramoyl-pentapeptide-transferase: EGC82_02780.
- MurAc(oyl-L-Ala-D-gamma-Glu-L-Lys-D-Ala-D-Ala)-diphospho-undecaprenol => Undecaprenyl-diphospho-N-acetylmuramoyl-(N-acetylglucosamine)-L-alanyl-gamma-D-glutamyl-L-lysyl-D-alanyl-D-alanine. MurAc(oyl-L-Ala-D-gamma-Glu-L-Lys-D-Ala-D-Ala)-diphospho-undecaprenol + UDP-N-acetyl-alpha-D-glucosamine <=> Undecaprenyl-diphospho-N-acetylmuramoyl-(N-acetylglucosamine)-L-alanyl-gamma-D-glutamyl-L-lysyl-D-alanyl-D-alanine + UDP (R05662, EC 2.4.1.227). Catalysed by UDP-N-acetylglucosamine--N-acetylmuramyl-(pentapeptide) pyrophosphoryl-undecaprenol N-acetylglucosamine transferase: murG (EGC82_02795).
- UDP-N-acetylmuramoyl-L-alanyl-D-glutamate => UDP-N-acetylmuramoyl-L-alanyl-gamma-D-glutamyl-meso-2,6-diaminopimelate. ATP + UDP-N-acetylmuramoyl-L-alanyl-D-glutamate + meso-2,6-Diaminoheptanedioate <=> ADP + Orthophosphate + UDP-N-acetylmuramoyl-L-alanyl-gamma-D-glutamyl-meso-2,6-diaminopimelate (R02788, EC 6.3.2.13). Catalysed by UDP-N-acetylmuramoyl-L-alanyl-D-glutamate--2,6-diaminopimelate ligase: EGC82_02770.
- UDP-N-acetylmuramoyl-L-alanyl-gamma-D-glutamyl-meso-2,6-diaminopimelate + D-Alanyl-D-alanine => UDP-N-acetylmuramoyl-L-alanyl-D-glutamyl-6-carboxy-L-lysyl-D-alanyl-D-alanine. ATP + UDP-N-acetylmuramoyl-L-alanyl-gamma-D-glutamyl-meso-2,6-diaminopimelate + D-Alanyl-D-alanine <=> ADP + Orthophosphate + UDP-N-acetylmuramoyl-L-alanyl-D-glutamyl-6-carboxy-L-lysyl-D-alanyl-D-alanine (R04617, EC 6.3.2.10). Catalysed by UDP-N-acetylmuramoyl-tripeptide--D-alanyl-D-alanine ligase: murF.
- UDP-N-acetylmuramoyl-L-alanyl-D-glutamyl-6-carboxy-L-lysyl-D-alanyl-D-alanine + di-trans,poly-cis-Undecaprenyl phosphate => Undecaprenyl-diphospho-N-acetylmuramoyl-L-alanyl-D-glutamyl-meso-2,6-diaminopimeloyl-D-alanyl-D-alanine. UDP-N-acetylmuramoyl-L-alanyl-D-glutamyl-6-carboxy-L-lysyl-D-alanyl-D-alanine + di-trans,poly-cis-Undecaprenyl phosphate <=> UMP + Undecaprenyl-diphospho-N-acetylmuramoyl-L-alanyl-D-glutamyl-meso-2,6-diaminopimeloyl-D-alanyl-D-alanine (R05630, EC 2.7.8.13). Catalysed by phospho-N-acetylmuramoyl-pentapeptide-transferase: EGC82_02780.
- Undecaprenyl-diphospho-N-acetylmuramoyl-L-alanyl-D-glutamyl-meso-2,6-diaminopimeloyl-D-alanyl-D-alanine => Undecaprenyl-diphospho-N-acetylmuramoyl-(N-acetylglucosamine)-L-alanyl-D-glutamyl-meso-2,6-diaminopimeloyl-D-alanyl-D-alanine. Undecaprenyl-diphospho-N-acetylmuramoyl-L-alanyl-D-glutamyl-meso-2,6-diaminopimeloyl-D-alanyl-D-alanine + UDP-N-acetyl-alpha-D-glucosamine <=> Undecaprenyl-diphospho-N-acetylmuramoyl-(N-acetylglucosamine)-L-alanyl-D-glutamyl-meso-2,6-diaminopimeloyl-D-alanyl-D-alanine + UDP (R05032, EC 2.4.1.227). Catalysed by UDP-N-acetylglucosamine--N-acetylmuramyl-(pentapeptide) pyrophosphoryl-undecaprenol N-acetylglucosamine transferase: murG.
- UDP-N-acetyl-3-(1-carboxyvinyl)-D-glucosamine => UDP-N-acetylmuramate. UDP-N-acetylmuramate + NADP+ <=> UDP-N-acetyl-3-(1-carboxyvinyl)-D-glucosamine + NADPH + H+ (R03192, EC 1.3.1.98). Catalysed by UDP-N-acetylmuramate dehydrogenase: EGC82_01825.
- D-Alanine <=> D-Alanyl-D-alanine. ATP + 2 D-Alanine <=> ADP + Orthophosphate + D-Alanyl-D-alanine (R01150, EC 6.3.2.4). Catalysed by D-alanine-D-alanine ligase: EGC82_08380.
- trans,trans-Farnesyl diphosphate => di-trans,poly-cis-Undecaprenyl diphosphate. trans,trans-Farnesyl diphosphate + 8 Isopentenyl diphosphate <=> di-trans,poly-cis-Undecaprenyl diphosphate + 8 Diphosphate (R06447, EC 2.5.1.31). Catalysed by undecaprenyl diphosphate synthase: uppS (EGC82_14960).
- di-trans,poly-cis-Undecaprenyl diphosphate => di-trans,poly-cis-Undecaprenyl phosphate. di-trans,poly-cis-Undecaprenyl diphosphate + H2O <=> di-trans,poly-cis-Undecaprenyl phosphate + Orthophosphate (R05627, EC 3.6.1.27). Catalysed by undecaprenyl-diphosphatase: EGC82_17120; undecaprenyl-diphosphatase: EGC82_03910.

## Other genes on the map
- EGC82_19655: monofunctional biosynthetic peptidoglycan transglycosylase [K03814; EC 2.4.99.28]
- EGC82_03305: penicillin-binding protein 1A [K05366; EC 2.4.99.28, 3.4.16.4]
- mrcB (EGC82_18665): penicillin-binding protein 1B [K05365; EC 2.4.99.28, 3.4.16.4]
- ftsW (EGC82_02790): cell division protein FtsW [K03588; EC 2.4.99.28]
- rodA (EGC82_17875): rod shape-determining protein RodA [K05837; EC 2.4.99.28]
- mrdA (EGC82_17870): penicillin-binding protein 2 [K05515; EC 3.4.16.4]
- EGC82_02765: peptidoglycan glycosyltransferase FtsI [K03587; EC 3.4.16.4]
- EGC82_17890: D-alanyl-D-alanine carboxypeptidase [K07258; EC 3.4.16.4]
- dacB (EGC82_11975): D-alanyl-D-alanine carboxypeptidase/D-alanyl-D-alanine-endopeptidase [K07259; EC 3.4.16.4, 3.4.21.-]
